Glycosylphosphatidylinositol-anchor biosynthesis in Trametes pubescens

Class: Glycolipid biosynthesis. Proteins placed by automatic annotation (unreviewed entries).

Other members. Genes: TRAPUB_6876 (A0A1M2V4U0), TRAPUB_6444 (A0A1M2V5V6), TRAPUB_5676 (A0A1M2V7S4), TRAPUB_5309 (A0A1M2V8L5), TRAPUB_3241 (A0A1M2VE07), TRAPUB_2563 (A0A1M2VGC7), TRAPUB_1577 (A0A1M2VIX1), TRAPUB_371 (A0A1M2VMD7), TRAPUB_14414 (A0A1M2VNG0), TRAPUB_13097 (A0A1M2VS33), TRAPUB_10487 (A0A1M2VZH4), TRAPUB_9327 (A0A1M2W339), TRAPUB_8864 (A0A1M2W439)
